Glycerophospholipid metabolism - Pantoea eucalypti
KEGG pathway pey00564
Organism: Pantoea eucalypti (Prokaryotes > Bacteria > Enterobacteria > Pantoea)
Genes are placed on KEGG's reference pathway by orthology. The organism may not use every step.
Class: Metabolism > Lipid metabolism

## Phosphatidylethanolamine (PE) biosynthesis, PA => PS => PE (module M00093, complete in this genome)
1) Phosphatidate => CDP-diacylglycerol. CTP + Phosphatidate <=> Diphosphate + CDP-diacylglycerol (R01799, EC 2.7.7.41). Catalysed by phosphatidate cytidylyltransferase: cdsA (EE896_15550).
2) CDP-diacylglycerol => Phosphatidylserine. CDP-diacylglycerol + L-Serine <=> CMP + Phosphatidylserine (R01800, EC 2.7.8.8). Catalysed by CDP-diacylglycerol---serine O-phosphatidyltransferase: pssA (EE896_04555).
3) Phosphatidylserine => Phosphatidylethanolamine. Phosphatidylserine <=> Phosphatidylethanolamine + CO2 (R02055, EC 4.1.1.65). Catalysed by phosphatidylserine decarboxylase: psd (EE896_02530).

## Further reactions
* 1,2-Diacyl-sn-glycerol => Phosphatidate. ATP + 1,2-Diacyl-sn-glycerol <=> ADP + Phosphatidate (R02240, EC 2.7.1.107). Catalysed by diacylglycerol kinase (ATP): EE896_17775.
* Phosphatidylcholine => 1-Acyl-sn-glycero-3-phosphocholine. Phosphatidylcholine + H2O <=> 1-Acyl-sn-glycero-3-phosphocholine + Fatty acid (R01315, EC 3.1.1.4). Catalysed by phospholipase A1/A2: pldA (EE896_18245).
* Phosphatidylcholine => 2-Acyl-sn-glycero-3-phosphocholine. Phosphatidylcholine + H2O <=> 2-Acyl-sn-glycero-3-phosphocholine + Fatty acid (R01316, EC 3.1.1.32). Catalysed by phospholipase A1/A2: pldA.
* sn-Glycero-3-phosphocholine => sn-Glycerol 3-phosphate + Choline. sn-Glycero-3-phosphocholine + H2O <=> Choline + sn-Glycerol 3-phosphate (R01030, EC 3.1.4.46). Catalysed by glycerophosphoryl diester phosphodiesterase: EE896_01290, ugpQ (EE896_01610).
* sn-Glycerol 3-phosphate <=> Glycerone phosphate. sn-Glycerol 3-phosphate + NAD+ <=> Glycerone phosphate + NADH + H+ (R00842, EC 1.1.1.94). Catalysed by glycerol-3-phosphate dehydrogenase (NAD(P)+): gpsA (EE896_00740).
* 1-Acyl-sn-glycerol 3-phosphate => Phosphatidate. Phosphatidate + CoA <=> 1-Acyl-sn-glycerol 3-phosphate + Acyl-CoA (R02241, EC 2.3.1.51). Catalysed by 1-acyl-sn-glycerol-3-phosphate acyltransferase: EE896_03280.
* sn-Glycerol 3-phosphate <=> Glycerone phosphate. sn-Glycerol 3-phosphate + NADP+ <=> Glycerone phosphate + NADPH + H+ (R00844, EC 1.1.1.94). Catalysed by glycerol-3-phosphate dehydrogenase (NAD(P)+): gpsA.
* sn-Glycerol 3-phosphate <=> Glycerone phosphate. sn-Glycerol 3-phosphate + FAD <=> Glycerone phosphate + FADH2 (R00848, EC 1.1.5.3). Catalysed by glycerol-3-phosphate dehydrogenase: EE896_01755.
* sn-Glycerol 3-phosphate => 1-Acyl-sn-glycerol 3-phosphate. sn-Glycerol 3-phosphate + Acyl-CoA <=> 1-Acyl-sn-glycerol 3-phosphate + CoA (R00851, EC 2.3.1.15). Catalysed by glycerol-3-phosphate O-acyltransferase: plsB (EE896_17780).
* sn-Glycerol 3-phosphate => 1-Acyl-sn-glycerol 3-phosphate. Acyl phosphate + sn-Glycerol 3-phosphate <=> 1-Acyl-sn-glycerol 3-phosphate + Orthophosphate (R12241, EC 2.3.1.275). Catalysed by acyl phosphate:glycerol-3-phosphate acyltransferase: plsY (EE896_03160).
* Phosphatidylserine => 2-Acyl-sn-glycero-3-phosphoserine. Phosphatidylserine + H2O <=> 2-Acyl-sn-glycero-3-phosphoserine + Fatty acid (R04034, EC 3.1.1.32). Catalysed by phospholipase A1/A2: pldA.
* Phosphatidylethanolamine => 1-Acyl-sn-glycero-3-phosphoethanolamine. Phosphatidylethanolamine + H2O <=> 1-Acyl-sn-glycero-3-phosphoethanolamine + Fatty acid (R02053, EC 3.1.1.4). Catalysed by phospholipase A1/A2: pldA.
* sn-Glycero-3-phosphoethanolamine => Ethanolamine + sn-Glycerol 3-phosphate. sn-Glycero-3-phosphoethanolamine + H2O <=> Ethanolamine + sn-Glycerol 3-phosphate (R01470, EC 3.1.4.46). Catalysed by glycerophosphoryl diester phosphodiesterase: EE896_01290, ugpQ.
* Phosphatidylethanolamine => 2-Acyl-sn-glycero-3-phosphoethanolamine. Phosphatidylethanolamine + H2O <=> 2-Acyl-sn-glycero-3-phosphoethanolamine + Fatty acid (R02054, EC 3.1.1.32). Catalysed by phospholipase A1/A2: pldA.
* 2-Acyl-sn-glycero-3-phosphoethanolamine => Phosphatidylethanolamine. Acyl-[acyl-carrier protein] + 2-Acyl-sn-glycero-3-phosphoethanolamine <=> Acyl-carrier protein + Phosphatidylethanolamine (R04864, EC 2.3.1.40). Catalysed by acyl-[acyl-carrier-protein]-phospholipid O-acyltransferase / long-chain-fatty-acid--[acyl-carrier-protein] ligase: EE896_16875.
* CDP-diacylglycerol => Phosphatidate. CDP-diacylglycerol + H2O <=> CMP + Phosphatidate (R01797, EC 3.6.1.26). Catalysed by CDP-diacylglycerol pyrophosphatase: EE896_00790, EE896_16600.
* CDP-diacylglycerol => Phosphatidylglycerophosphate. CDP-diacylglycerol + sn-Glycerol 3-phosphate <=> CMP + Phosphatidylglycerophosphate (R01801, EC 2.7.8.5). Catalysed by CDP-diacylglycerol---glycerol-3-phosphate 3-phosphatidyltransferase: pgsA (EE896_12510).
* Phosphatidylglycerophosphate => Phosphatidylglycerol. Phosphatidylglycerophosphate + H2O <=> Phosphatidylglycerol + Orthophosphate (R02029, EC 3.1.3.27). Catalysed by phosphatidylglycerophosphatase A: pgpA (EE896_14810); phosphatidylglycerophosphatase B: pgpB (EE896_08960); phosphatidylglycerophosphatase C: aphA (EE896_04930).
* Phosphatidylglycerol => Cardiolipin. 2 Phosphatidylglycerol <=> Cardiolipin + Glycerol (R07390, EC 2.7.8.-). Catalysed by cardiolipin synthase A/B: cls (EE896_08800), clsB (EE896_13510).
* Phosphatidylglycerol => Cardiolipin. Phosphatidylglycerol + Phosphatidylethanolamine <=> Cardiolipin + Ethanolamine (R11062, EC 2.7.8.-). Catalysed by cardiolipin synthase C: EE896_12325.

## Other genes on the map
* pldB (EE896_18220): lysophospholipase L2 [K01048; EC 3.1.1.5]

## Modules complete in this genome
* Phosphatidylethanolamine (PE) biosynthesis, PA => PS => PE (M00093)
